A KEGG organism pathway
Organism: Alteromonas stellipolaris R10SW13 (Prokaryotes > Bacteria > other Gammaproteobacteria > Alteromonas)
Derived from the reference map by orthology, which does not show that the pathway is active here.

[Reactions]
1,3,4,6-Tetrachloro-1,4-cyclohexadiene => 2,4,5-Trichloro-2,5-cyclohexadiene-1-ol. 1,3,4,6-Tetrachloro-1,4-cyclohexadiene + H2O <=> 2,4,5-Trichloro-2,5-cyclohexadiene-1-ol + Hydrochloric acid (R05369, EC 3.8.1.5). Catalysed by haloalkane dehalogenase: AVL56_11450.
2,4,5-Trichloro-2,5-cyclohexadiene-1-ol => 2,5-Dichloro-2,5-cyclohexadiene-1,4-diol. 2,4,5-Trichloro-2,5-cyclohexadiene-1-ol + H2O <=> 2,5-Dichloro-2,5-cyclohexadiene-1,4-diol + Hydrochloric acid (R05370, EC 3.8.1.5). Catalysed by haloalkane dehalogenase: AVL56_11450.
Chloroacetic acid => Glycolate. Chloroacetic acid + H2O <=> Glycolate + Hydrochloric acid (R05287, EC 3.8.1.2). Catalysed by 2-haloacid dehalogenase: AVL56_01570, AVL56_06940.
beta-1,2,3,4,5,6-Hexachlorocyclohexane => beta-2,3,4,5,6-Pentachlorocyclohexanol. beta-1,2,3,4,5,6-Hexachlorocyclohexane + H2O <=> beta-2,3,4,5,6-Pentachlorocyclohexanol + Hydrochloric acid (R07669, EC 3.8.1.5). Catalysed by haloalkane dehalogenase: AVL56_11450.
beta-2,3,4,5,6-Pentachlorocyclohexanol => beta-2,3,5,6-Tetrachloro-1,4-cyclohexanediol. beta-2,3,4,5,6-Pentachlorocyclohexanol + H2O <=> beta-2,3,5,6-Tetrachloro-1,4-cyclohexanediol + Hydrochloric acid (R07670, EC 3.8.1.5). Catalysed by haloalkane dehalogenase: AVL56_11450.

This pathway is Chlorocyclohexane and chlorobenzene degradation - Alteromonas stellipolaris R10SW13.
KEGG pathway aaw00361
Class: Metabolism > Xenobiotics biodegradation and metabolism
